CRISPR-Cas system in Halopiger xanaduensis SH-6

Genome GCF_000217715.1 (Euryarchaeota); 1 of 46 orthologous groups present.

- Cas4, CRISPR/Cas system-associated exonuclease Cas4, RecB family (COG1468): HALXA_RS02370 (WP_013878703.1, 250 aa)
Not found in this genome: Cas3 (COG1203), Csm5 (COG1332), Cmr4 (COG1336), Csm3 (COG1337), Cas2 (COG1343), Cas10 (COG1353), Cmr1 (COG1367), Csm2 (COG1421), Csx1 (COG1517), Cas1 (COG1518), Csm4 (COG1567), Cas6 (COG1583), Cmr6 (COG1604), Cas5 (COG1688), Cmr3 (COG1769), Cas7 (COG1857), Cas3 (COG2254), Cmr5 (COG3337), Csa3 (COG3415), Cas9 (COG3513), Cas7 (COG3649), Csm6 (COG4006), Cas4 (COG4343), Cas6a (COG5551), Cas10d (COG5930), Cas12a (COG5931), Cas3f (COG5932), Cas5f (COG5933), Cas6e (COG5934), Cas6f (COG5935), Cas7f (COG5936), Cas8a4 (COG5937), Cas8b1 (COG5938), Cas8b2 (COG5939), Cas8b3 (COG5940), Cas8c (COG5941), Cas8e (COG5942), Cas8f (COG5943), Cas8g1 (COG5944), Csb1gr7 (COG5945), Csb5gr5 (COG5946), Csc1gr5 (COG5947), Csc2gr7 (COG5948), Cse2gr11 (COG5949), Csx10gr5 (COG5950)
